Aromatic Compounds Degradation, B Ketoadipate pathway in Plantibacter flavus 251
Subsystem of EMBL GEMs Plantibacter flavus 251, a genome-scale metabolic model of Plantibacter flavus 251. It holds 5 reactions and 2 genes.
The model file names no subsystems; reactions are grouped by the subsystem or pathway that their identifiers have in BiGG, VMH, KEGG or MetaCyc, so a group may be only a fragment of its pathway.

- O2 + 3,4-Dihydroxybenzoate -> 2 H+ + Cis,cis-Butadiene-1,2,4-tricarboxylate in the cytosol. Protocatechuate 3 4 dioxygenase (EC 1.13.11.3), no gene assigned.
- H+ + Cis,cis-Butadiene-1,2,4-tricarboxylate -> 4-Carboxymuconolactone in the cytosol. MUCCY kt (EC 5.5.1.2), no gene assigned.
- H+ + 4-Carboxymuconolactone -> CO2 + 5-Oxo-4,5-dihydrofuran-2-acetate in the cytosol. 4CMLCL kt (EC 4.1.1.44), no gene assigned.
- H2O + 5-Oxo-4,5-dihydrofuran-2-acetate -> H+ + 3-Oxoadipate in the cytosol. 3-oxoadipate enol-lactone hydrolase (EC 3.1.1.24), encoded by WP_079001087.1 or WP_079003577.1.
- Succinyl-CoA + 3-Oxoadipate -> 3-Oxoadipyl-CoA + Succinate in the cytosol. 3-oxoadipate CoA-transferase (EC 2.8.3.6), no gene assigned.